Pentose phosphate pathway in Methylotuvimicrobium alcaliphilum 20Z

Genome GCF_000968535.2 (Gammaproteobacteria); 7 of 8 orthologous groups present.

- Zwf, Glucose-6-phosphate dehydrogenase (COG0364; EC 1.1.1.49): MEALZ_RS19235 (WP_014150323.1, 496 aa), MEALZ_RS19735 (WP_014150421.1, 489 aa)
  D-glucose 6-phosphate + NADP(+) = 6-phospho-D-glucono-1,5-lactone + NADPH + H(+)
- Pgl, 6-phosphogluconolactonase (COG0363; EC 3.1.1.31): MEALZ_RS18910 (WP_014150260.1, 227 aa)
  6-phospho-D-glucono-1,5-lactone + H2O = 6-phospho-D-gluconate + H(+)
- Gnd, 6-phosphogluconate dehydrogenase (COG0362; EC 1.1.1.44): MEALZ_RS19230 (WP_014150322.1, 481 aa)
  6-phospho-D-gluconate + NADP(+) = D-ribulose 5-phosphate + CO2 + NADPH
- Rpe, Ribulose-5-phosphate 3-epimerase (COG0036; EC 5.1.3.1): MEALZ_RS19630 (WP_014150400.1, 223 aa)
  D-ribulose 5-phosphate = D-xylulose 5-phosphate
- RpiA, Ribose 5-phosphate isomerase A (COG0120; EC 5.3.1.6): MEALZ_RS07190 (WP_014147955.1, 248 aa), MEALZ_RS16820 (WP_014149855.1, 217 aa)
  aldehydo-D-ribose 5-phosphate = D-ribulose 5-phosphate
- TktA, Transketolase (COG0021; EC 2.2.1.1): MEALZ_RS04160 (WP_014147358.1, 634 aa), MEALZ_RS19385 (WP_014150356.1, 670 aa)
  D-sedoheptulose 7-phosphate + D-glyceraldehyde 3-phosphate = aldehydo-D-ribose 5-phosphate + D-xylulose 5-phosphate
- TalB, Transaldolase (COG0176; EC 2.2.1.2): MEALZ_RS04090 (WP_014147343.1, 224 aa), MEALZ_RS19375 (WP_014150353.1, 328 aa)
  D-sedoheptulose 7-phosphate + D-glyceraldehyde 3-phosphate = D-erythrose 4-phosphate + beta-D-fructose 6-phosphate
Not found in this genome: RpiB (COG0698)
